Path2Models BMID000000141554: Inositol phosphate metabolism
Organism: Erwinia tasmaniensis Et1/99
15 reactions and 11 genes.
The model assigns no subsystems; reactions are grouped by the KEGG pathway of their KEGG reaction, so a group may be only a fragment of its pathway. Arrows are two-way because the pipeline did not curate directions.

1. D-glyceraldehyde-3-phosphate aldose-ketose-isomerase (MNXR5115_i), EC 5.3.1.1
   glycerone phosphate <=> D-glyceraldehyde 3-phosphate  (intracellular)
   Genes: ETA_01060
   KEGG R01015

2. 1D-myo-Inositol 3-phosphate phosphohydrolase (MNXR3546_i), EC 3.1.3.25
   H2O + 1D-myo-inositol 3-phosphate(2-) <=> myo-inositol + phosphate  (intracellular)
   Genes: ETA_10170
   KEGG R01187

3. myo-Inositol:NAD+ 2-oxidoreductase (MNXR3109_i), EC 1.1.1.18
   H(+) + NADH(2-) + 2,4,6/3,5-pentahydroxycyclohexanone <=> myo-inositol + NAD(+)  (intracellular)
   Genes: ETA_32880
   KEGG R01183

4. 1D-myo-Inositol 4-phosphate phosphohydrolase (MNXR3547_i), EC 3.1.3.25
   H2O + 1D-myo-inositol 4-phosphate(2-) <=> myo-inositol + phosphate  (intracellular)
   Genes: ETA_10170
   KEGG R01186

5. 1D-myo-Inositol 1-phosphate phosphohydrolase (MNXR3542_i), EC 3.1.3.25
   H2O + 1D-myo-inositol 1-phosphate(2-) <=> myo-inositol + phosphate  (intracellular)
   Genes: ETA_10170
   KEGG R01185

6. 3-Oxopropanoate:NAD+ oxidoreductase (decarboxylating, CoA-acetylating) (MNXR3607_i), EC 1.2.1.-, 1.2.1.18, 1.2.1.27
   CoA + 3-oxopropanoate + NAD(+) <=> NADH(2-) + CO(2) + acetyl-CoA(4-)  (intracellular)
   Genes: ETA_32930
   KEGG R00705

7. 3-Oxopropanoate:NADP+ oxidoreductase (decarboxylating, CoA-acetylating) (MNXR5704_i), EC 1.2.1.-, 1.2.1.18
   CO(2) + acetyl-CoA(4-) + NADPH <=> CoA + 3-oxopropanoate + NADP(+)  (intracellular)
   Genes: ETA_32930
   KEGG R00706

8. scyllo-inositol:NADP+ oxidoreductase (MNXR19137_i), EC 1.1.1.-
   scyllo-inositol + NADP(+) <=> H(+) + NADPH + 2,4,6/3,5-pentahydroxycyclohexanone  (intracellular)
   Genes: ETA_17660
   KEGG R09954

9. 2,4,6/3,5-Pentahydroxycyclohexanone hydro-lyase (MNXR57735_i), EC 4.2.1.44
   H(+) + 3D-3,5/4-trihydroxycyclohexane-1,2-dione + H2O <=> 2,4,6/3,5-pentahydroxycyclohexanone  (intracellular)
   Genes: ETA_32860 or ETA_33740
   KEGG R02782

10. R09952 (MNXR36686_i), EC 5.3.99.-, 5.3.99.n1
   2,4,6/3,5-pentahydroxycyclohexanone <=> 2D-2,3,5/4,6-pentahydroxycyclohexanone  (intracellular)
   Genes: ETA_32950
   KEGG R09952

11. D-chiro-inositol:NAD+ oxidoreductase (MNXR36685_i), EC 1.1.1.18, 1.1.1.n6
   H(+) + NADH(2-) + 2D-2,3,5/4,6-pentahydroxycyclohexanone <=> 1D-chiro-inositol + NAD(+)  (intracellular)
   Genes: ETA_32880
   KEGG R09951

12. scyllo-inositol:NAD+ oxidoreductase (MNXR19136_i), EC 1.1.1.-
   scyllo-inositol + NAD(+) <=> H(+) + NADH(2-) + 2,4,6/3,5-pentahydroxycyclohexanone  (intracellular)
   Genes: ETA_17660
   KEGG R09953

13. 3D-(3,5/4)-Trihydroxycyclohexane-1,2-dione acylhydrolase (decyclizing) (MNXR60863_i), EC 3.7.1.-, 3.7.1.n2
   H(+) + 3D-3,5/4-trihydroxycyclohexane-1,2-dione + H2O <=> H(+) + 5-deoxy-D-glucuronate  (intracellular)
   Genes: ETA_32890
   KEGG R08603

14. 5-Deoxy-glucuranate isomerase (MNXR18179_i), EC 5.3.1.-, 5.3.1.n1
   5-dehydro-2-deoxy-D-gluconate <=> 5-deoxy-D-glucuronate  (intracellular)
   Genes: ETA_32920
   KEGG R08503

15. ATP:5-dehydro-2-deoxy-D-gluconate 6-phosphotransferase (MNXR8291_i), EC 2.7.1.92
   H(+) + 6-phosphonato-5-dehydro-2-deoxy-D-gluconate(3-) + ADP <=> 5-dehydro-2-deoxy-D-gluconate + ATP  (intracellular)
   Genes: ETA_32900
   KEGG R05661